S-adenosyl-L-methionine biosynthesis in Bartonella rochalimae ATCC BAA-1498

Class: Amino-acid biosynthesis. Proteins placed by automatic annotation (unreviewed entries).

Other members. Genes: O99_00074 (E6YK31)
